S-adenosylmethioninamine biosynthesis in Fuscibacter oryzae

Class: Amine and polyamine biosynthesis. Proteins placed by automatic annotation (unreviewed entries).

Sub-pathway: S-adenosylmethioninamine from S-adenosyl-L-methionine
Step 1 of 1: adenosylmethionine decarboxylase (EC 4.1.1.50). Genes: speD (JI744_08725, A0A8J7MU81)
  S-adenosyl-L-methionine + H(+) = S-adenosyl 3-(methylsulfanyl)propylamine + CO2 [RHEA:15981]
